N-acetylmuramate degradation in Dokdonia pacifica

Class: Amino-sugar metabolism. Proteins placed by automatic annotation (unreviewed entries).

Member: N-acetylmuramic acid 6-phosphate etherase (EC 4.2.1.126). Genes: murQ (SAMN06265376_108198, A0A239CVC5)
  N-acetyl-D-muramate 6-phosphate + H2O = N-acetyl-D-glucosamine 6-phosphate + (R)-lactate [RHEA:26410]
